MapMan bin: Cytoskeleton organisation > actin and tubulin folding
Species: Oropetium thomaeum
Database: MapMan bin assignment (PLAZA 5.0)
Identifier: 20.3
Parent bin: Cytoskeleton organisation
Child terms with annotated genes: Cytoskeleton organisation > actin and tubulin folding > CCT chaperonin folding complex (11); Cytoskeleton organisation > actin and tubulin folding > Prefoldin co-chaperone complex (5); Cytoskeleton organisation > actin and tubulin folding > post-CCT Tubulin folding pathway (7)

Cytoskeleton organisation > actin and tubulin folding > CCT chaperonin folding complex (11):
Ot_Chr5_gn35954, Ot_Chr4_g08417, Ot_Chr2_gn32526, Ot_Chr5_g05346, Ot_Chr4_g08373, Ot_Chr2_g16204, Ot_Chr1_g11086, Ot_Chr1_gn31030, Ot_Chr2_g17698, Ot_Chr3_gn33581, Ot_Chr5_g15482

Cytoskeleton organisation > actin and tubulin folding > Prefoldin co-chaperone complex (5):
Ot_Chr10_g21857, Ot_Chr1_g11071, Ot_Chr1_g11149, Ot_Chr1_g19026, Ot_Chr4_g08427

Cytoskeleton organisation > actin and tubulin folding > post-CCT Tubulin folding pathway (7):
Ot_Chr2_g16213, Ot_Chr1_g09452, Ot_Chr1_g04639, Ot_Chr1_g24920, Ot_Chr1_g11459, Ot_Chr4_gn35508, Ot_Chr5_g15238
